# Cellular respiration > tricarboxylic acid cycle > succinate dehydrogenase complex > components > iron-sulphur component SDH2

Organism: Hordeum vulgare
Source: MapMan bin assignment (PLAZA 5.0)

Genes assigned to this bin (2):
- Horvu_MOREX_5H01G330800
- Horvu_MOREX_7H01G427200

Identifier: 2.3.6.1.2
Parent bin: Cellular respiration > tricarboxylic acid cycle > succinate dehydrogenase complex > components
